eciYali_batch (ecModels, model): Inositol phosphate metabolism
Organism: Yarrowia lipolytica CLIB122
56 reactions and 18 genes.

1. PI 3-P phosphatase (y103128), EC 3.1.3.-
   H2O + 1-phosphatidyl-1D-myo-inositol 3-phosphate => phosphate + 1-phosphatidyl-1D-myo-inositol  (endoplasmic reticulum membrane)
   Genes: YALI0D05995g
   Note: Reaction included due to bidirectional BLAST with S. cerevisiae gene, collapsed lipid metabolism

2. PI 3-P phosphatase (y103136), EC 3.1.3.-
   H2O + 1-phosphatidyl-1D-myo-inositol 3-phosphate => phosphate + 1-phosphatidyl-1D-myo-inositol  (Golgi membrane)
   Genes: YALI0D05995g
   Note: Reaction included due to bidirectional BLAST with S. cerevisiae gene, collapsed lipid metabolism

3. inositolphosphotransferase (y000576), EC 4.6.1.13
   mannosylinositol phosphorylceramide A (C24) [Golgi] + 1-phosphatidyl-1D-myo-inositol [Golgi membrane] => inositol phosphomannosylinositol phosphoceramide A (C24) [Golgi] + diglyceride [Golgi membrane]
   Genes: YALI0E16434g
   Note: Reaction included due to bidirectional BLAST with S. cerevisiae gene, collapsed lipid metabolism

4. inositolphosphotransferase (y000577), EC 4.6.1.13
   mannosylinositol phosphorylceramide A (C26) [Golgi] + 1-phosphatidyl-1D-myo-inositol [Golgi membrane] => inositol phosphomannosylinositol phosphoceramide A (C26) [Golgi] + diglyceride [Golgi membrane]
   Genes: YALI0E16434g
   Note: Reaction included due to bidirectional BLAST with S. cerevisiae gene, collapsed lipid metabolism

5. inositolphosphotransferase (y000578), EC 4.6.1.13
   mannosylinositol phosphorylceramide B' (C24) [Golgi] + 1-phosphatidyl-1D-myo-inositol [Golgi membrane] => inositol phosphomannosylinositol phosphoceramide B' (C24) [Golgi] + diglyceride [Golgi membrane]
   Genes: YALI0E16434g
   Note: Reaction included due to bidirectional BLAST with S. cerevisiae gene, collapsed lipid metabolism

6. inositolphosphotransferase (y000579), EC 4.6.1.13
   mannosylinositol phosphorylceramide B' (C26) [Golgi] + 1-phosphatidyl-1D-myo-inositol [Golgi membrane] => inositol phosphomannosylinositol phosphoceramide B' (C26) [Golgi] + diglyceride [Golgi membrane]
   Genes: YALI0E16434g
   Note: Reaction included due to bidirectional BLAST with S. cerevisiae gene, collapsed lipid metabolism

7. inositolphosphotransferase (y000580), EC 4.6.1.13
   mannosylinositol phosphorylceramide B (C24) [Golgi] + 1-phosphatidyl-1D-myo-inositol [Golgi membrane] => inositol phosphomannosylinositol phosphoceramide B (C24) [Golgi] + diglyceride [Golgi membrane]
   Genes: YALI0E16434g
   Note: Reaction included due to bidirectional BLAST with S. cerevisiae gene, collapsed lipid metabolism

8. inositolphosphotransferase (y000581), EC 4.6.1.13
   mannosylinositol phosphorylceramide B (C26) [Golgi] + 1-phosphatidyl-1D-myo-inositol [Golgi membrane] => inositol phosphomannosylinositol phosphoceramide B (C26) [Golgi] + diglyceride [Golgi membrane]
   Genes: YALI0E16434g
   Note: Reaction included due to bidirectional BLAST with S. cerevisiae gene, collapsed lipid metabolism

9. inositolphosphotransferase (y000582), EC 4.6.1.13
   mannosylinositol phosphorylceramide C (C24) [Golgi] + 1-phosphatidyl-1D-myo-inositol [Golgi membrane] => inositol phosphomannosylinositol phosphoceramide C (C24) [Golgi] + diglyceride [Golgi membrane]
   Genes: YALI0E16434g
   Note: Reaction included due to bidirectional BLAST with S. cerevisiae gene, collapsed lipid metabolism

10. inositolphosphotransferase (y000583), EC 4.6.1.13
   mannosylinositol phosphorylceramide C (C26) [Golgi] + 1-phosphatidyl-1D-myo-inositol [Golgi membrane] => inositol phosphomannosylinositol phosphoceramide C (C26) [Golgi] + diglyceride [Golgi membrane]
   Genes: YALI0E16434g
   Note: Reaction included due to bidirectional BLAST with S. cerevisiae gene, collapsed lipid metabolism

11. inositolphosphotransferase (y000584), EC 4.6.1.13
   mannosylinositol phosphorylceramide D (C24) [Golgi] + 1-phosphatidyl-1D-myo-inositol [Golgi membrane] => inositol phosphomannosylinositol phosphoceramide D (C24) [Golgi] + diglyceride [Golgi membrane]
   Genes: YALI0E16434g
   Note: Reaction included due to bidirectional BLAST with S. cerevisiae gene, collapsed lipid metabolism

12. inositolphosphotransferase (y000585), EC 4.6.1.13
   mannosylinositol phosphorylceramide D (C26) [Golgi] + 1-phosphatidyl-1D-myo-inositol [Golgi membrane] => inositol phosphomannosylinositol phosphoceramide D (C26) [Golgi] + diglyceride [Golgi membrane]
   Genes: YALI0E16434g
   Note: Reaction included due to bidirectional BLAST with S. cerevisiae gene, collapsed lipid metabolism

13. IPC synthase (y000586), EC 4.6.1.13
   ceramide-2'-(C24) [Golgi] + 1-phosphatidyl-1D-myo-inositol [Golgi membrane] => diglyceride [Golgi membrane] + inositol-P-ceramide B'-(C24) [Golgi]
   Genes: YALI0E16434g
   Note: Reaction included due to bidirectional BLAST with S. cerevisiae gene, collapsed lipid metabolism

14. IPC synthase (y000587), EC 4.6.1.13
   ceramide-2'-(C26) [Golgi] + 1-phosphatidyl-1D-myo-inositol [Golgi membrane] => diglyceride [Golgi membrane] + inositol-P-ceramide B'-(C26) [Golgi]
   Genes: YALI0E16434g
   Note: Reaction included due to bidirectional BLAST with S. cerevisiae gene, collapsed lipid metabolism

15. IPC synthase (y000588), EC 4.6.1.13
   ceramide-3-(C24) [Golgi] + 1-phosphatidyl-1D-myo-inositol [Golgi membrane] => diglyceride [Golgi membrane] + inositol-P-ceramide C-(C24) [Golgi]
   Genes: YALI0E16434g
   Note: Reaction included due to bidirectional BLAST with S. cerevisiae gene, collapsed lipid metabolism

16. IPC synthase (y000589), EC 4.6.1.13
   ceramide-3-(C26) [Golgi] + 1-phosphatidyl-1D-myo-inositol [Golgi membrane] => diglyceride [Golgi membrane] + inositol-P-ceramide C-(C26) [Golgi]
   Genes: YALI0E16434g
   Note: Reaction included due to bidirectional BLAST with S. cerevisiae gene, collapsed lipid metabolism

17. IPC synthase (y000590), EC 4.6.1.13
   ceramide-1-(C24) [Golgi] + 1-phosphatidyl-1D-myo-inositol [Golgi membrane] => diglyceride [Golgi membrane] + inositol-P-ceramide A-(C24) [Golgi]
   Genes: YALI0E16434g
   Note: Reaction included due to bidirectional BLAST with S. cerevisiae gene, collapsed lipid metabolism

18. IPC synthase (y000591), EC 4.6.1.13
   ceramide-1-(C26) [Golgi] + 1-phosphatidyl-1D-myo-inositol [Golgi membrane] => diglyceride [Golgi membrane] + inositol-P-ceramide A-(C26) [Golgi]
   Genes: YALI0E16434g
   Note: Reaction included due to bidirectional BLAST with S. cerevisiae gene, collapsed lipid metabolism

19. IPC synthase (y000592), EC 4.6.1.13
   ceramide-2-(C24) [Golgi] + 1-phosphatidyl-1D-myo-inositol [Golgi membrane] => diglyceride [Golgi membrane] + inositol-P-ceramide B-(C24) [Golgi]
   Genes: YALI0E16434g
   Note: Reaction included due to bidirectional BLAST with S. cerevisiae gene, collapsed lipid metabolism

20. IPC synthase (y000593), EC 4.6.1.13
   ceramide-2-(C26) [Golgi] + 1-phosphatidyl-1D-myo-inositol [Golgi membrane] => diglyceride [Golgi membrane] + inositol-P-ceramide B-(C26) [Golgi]
   Genes: YALI0E16434g
   Note: Reaction included due to bidirectional BLAST with S. cerevisiae gene, collapsed lipid metabolism

21. IPC synthase (y000594), EC 4.6.1.13
   ceramide-4-(C24) [Golgi] + 1-phosphatidyl-1D-myo-inositol [Golgi membrane] => diglyceride [Golgi membrane] + inositol-P-ceramide D-(C24) [Golgi]
   Genes: YALI0E16434g
   Note: Reaction included due to bidirectional BLAST with S. cerevisiae gene, collapsed lipid metabolism

22. IPC synthase (y000595), EC 4.6.1.13
   ceramide-4-(C26) [Golgi] + 1-phosphatidyl-1D-myo-inositol [Golgi membrane] => diglyceride [Golgi membrane] + inositol-P-ceramide D-(C26) [Golgi]
   Genes: YALI0E16434g
   Note: Reaction included due to bidirectional BLAST with S. cerevisiae gene, collapsed lipid metabolism

23. phosphatidylinositol 4-kinase (No1) (y000866No1)
   ATP [Golgi membrane] + 1-phosphatidyl-1D-myo-inositol [Golgi membrane] + 0.00010028 prot_Q6C5U1 [cytoplasm] + 0.00010028 prot_Q6CFY9 [cytoplasm] => H+ [Golgi membrane] + ADP [Golgi membrane] + 1-phosphatidyl-1D-myo-inositol 4-phosphate [Golgi membrane]
   Genes: YALI0E15180g and YALI0B02376g

24. PI 4-P phosphatase (y103168), EC 3.1.3.-
   H2O + 1-phosphatidyl-1D-myo-inositol 4-phosphate => phosphate + 1-phosphatidyl-1D-myo-inositol  (Golgi membrane)
   Genes: YALI0D05995g
   Note: Reaction included due to bidirectional BLAST with S. cerevisiae gene, collapsed lipid metabolism

25. PI 4,5-P2 phosphatase (y103208), EC 3.1.3.36
   H2O + 1-phosphatidyl-1D-myo-inositol 4,5-bisphosphate => phosphate + 1-phosphatidyl-1D-myo-inositol 4-phosphate  (endoplasmic reticulum membrane)
   Genes: YALI0F12177g
   Note: Reaction included due to bidirectional BLAST with S. cerevisiae gene, collapsed lipid metabolism

26. PI 4-P phosphatase (y103160), EC 3.1.3.-
   H2O + 1-phosphatidyl-1D-myo-inositol 4-phosphate => phosphate + 1-phosphatidyl-1D-myo-inositol  (endoplasmic reticulum membrane)
   Genes: YALI0D05995g
   Note: Reaction included due to bidirectional BLAST with S. cerevisiae gene, collapsed lipid metabolism

27. myo-inositol-1-phosphate synthase (No1) (y000758No1)
   D-glucose 6-phosphate + 0.00092593 prot_Q6CFS3 => 1D-myo-inositol 1-phosphate  (cytoplasm)
   Genes: YALI0B04312g

28. myo-inositol 1-phosphatase (No1) (y000757No1)
   1D-myo-inositol 1-phosphate + H2O + 0.0005787 prot_Q6CAB0 => myo-inositol + phosphate  (cytoplasm)
   Genes: YALI0D04378g

29. phosphatidylinositol 4-kinase (No1) (y000867No1)
   ATP [nucleus] + 1-phosphatidyl-1D-myo-inositol [nucleus] + 0.00010028 prot_Q6CFY9 [cytoplasm] => ADP [nucleus] + H+ [nucleus] + 1-phosphatidyl-1D-myo-inositol 4-phosphate [nucleus]
   Genes: YALI0B02376g

30. phosphatidylinositol-4-phosphate 5-kinase (No1) (y000876No1)
   ATP [nucleus] + 1-phosphatidyl-1D-myo-inositol 4-phosphate [nucleus] + 0.00015525 prot_Q6C0L8 [cytoplasm] => ADP [nucleus] + H+ [nucleus] + 1-phosphatidyl-1D-myo-inositol 4,5-bisphosphate [nucleus]
   Genes: YALI0F23573g

31. PI 4,5-P2 phospholipase C (No1) (y103090No1)
   H2O [nucleus] + 1-phosphatidyl-1D-myo-inositol 4,5-bisphosphate [nucleus] + 3.2023e-07 prot_Q6CD33 [cytoplasm] => 1D-myo-inositol 1,4,5-trisphosphate [nucleus] + H+ [nucleus] + diglyceride [nucleus]
   Genes: YALI0C04180g

32. inositol-1,4,5-triphosphate 6-kinase, nucleus (No1) (y000574No1)
   1D-myo-inositol 1,4,5-trisphosphate [nucleus] + ATP [nucleus] + H+ [nucleus] + 2.3125e-05 prot_Q6CF09 [cytoplasm] => 1D-myo-inositol 1,4,5,6-tetrakisphosphate [nucleus] + ADP [nucleus]
   Genes: YALI0B11286g

33. inositol-1,4,5,6- tetrakisphosphate 3-kinase, nucleus (No1) (y000573No1)
   1D-myo-inositol 1,4,5,6-tetrakisphosphate [nucleus] + ATP [nucleus] + H+ [nucleus] + 2.3125e-05 prot_Q6CF09 [cytoplasm] => ADP [nucleus] + myo-inositol 1,3,4,5,6-pentakisphosphate [nucleus]
   Genes: YALI0B11286g

34. inositol-1,3,4,5,6-pentakisphosphate 2-kinase (No1) (y000571No1)
   ATP [nucleus] + H+ [nucleus] + myo-inositol 1,3,4,5,6-pentakisphosphate [nucleus] + 0.00037844 prot_Q6C6Q7 [cytoplasm] => ADP [nucleus] + myo-inositol hexakisphosphate [nucleus]
   Genes: YALI0E07161g

35. inositol-1,4,5-trisphosphate 3-kinase, nucleus (No1) (y000575No1)
   1D-myo-inositol 1,4,5-trisphosphate [nucleus] + ATP [nucleus] + H+ [nucleus] + 2.3125e-05 prot_Q6CF09 [cytoplasm] => 1D-myo-inositol 1,3,4,5-tetrakisphosphate [nucleus] + ADP [nucleus]
   Genes: YALI0B11286g

36. inositol-1,3,4,5-triphosphate 6-kinase, nucleus (No1) (y000572No1)
   1D-myo-inositol 1,3,4,5-tetrakisphosphate [nucleus] + ATP [nucleus] + H+ [nucleus] + 2.3125e-05 prot_Q6CF09 [cytoplasm] => ADP [nucleus] + myo-inositol 1,3,4,5,6-pentakisphosphate [nucleus]
   Genes: YALI0B11286g

37. phosphatidylinositol 3-kinase (arm) (arm_y000923)
   ATP + 1-phosphatidyl-1D-myo-inositol => pmet_y000923  (vacuolar membrane)
   Genes: YALI0F09559g or YALI0E33774g

38. phosphatidylinositol 3-kinase (No1) (y000923No1)
   pmet_y000923 [vacuolar membrane] + 0.00035088 prot_Q6C299 [cytoplasm] => H+ [vacuolar membrane] + ADP [vacuolar membrane] + 1-phosphatidyl-1D-myo-inositol 3-phosphate [vacuolar membrane]
   Genes: YALI0F09559g

39. 1-phosphatidylinositol-3-phosphate 5-kinase (No1) (y000010No1)
   ATP [vacuolar membrane] + 1-phosphatidyl-1D-myo-inositol 3-phosphate [vacuolar membrane] + 4.9781e-06 prot_Q6C473 [cytoplasm] => H+ [vacuolar membrane] + ADP [vacuolar membrane] + 1-phosphatidyl-1D-myo-inositol 3,5-bisphosphate [vacuolar membrane]
   Genes: YALI0E29161g

40. phosphatidylinositol 3-kinase (No2) (y000923No2)
   pmet_y000923 [vacuolar membrane] + 1.7361 prot_Q6C3L7 [cytoplasm] => H+ [vacuolar membrane] + ADP [vacuolar membrane] + 1-phosphatidyl-1D-myo-inositol 3-phosphate [vacuolar membrane]
   Genes: YALI0E33774g

41. phosphatidylinositol 4-kinase (No1) (y001059No1)
   ATP [vacuolar membrane] + 1-phosphatidyl-1D-myo-inositol [vacuolar membrane] + 0.00010028 prot_Q6CI19 [cytoplasm] => H+ [vacuolar membrane] + ADP [vacuolar membrane] + 1-phosphatidyl-1D-myo-inositol 4-phosphate [vacuolar membrane]
   Genes: YALI0A02453g

42. PI 4,5-P2 phospholipase C (No1) (y103082No1)
   H2O + 1-phosphatidyl-1D-myo-inositol 4,5-bisphosphate + 3.2023e-07 prot_Q6CD33 => H+ + 1D-myo-inositol 1,4,5-trisphosphate + diglyceride  (cytoplasm)
   Genes: YALI0C04180g

43. PI 3,5-P2 phosphatase (No1) (y103176No1)
   H2O [cell envelope] + 1-phosphatidyl-1D-myo-inositol 3,5-bisphosphate [cell envelope] + 2.5253e-05 prot_Q6CA28 [cytoplasm] => phosphate [cell envelope] + 1-phosphatidyl-1D-myo-inositol 3-phosphate [cell envelope]
   Genes: YALI0D06413g

44. PI 3-P phosphatase (No1) (y103112No1)
   H2O [cell envelope] + 1-phosphatidyl-1D-myo-inositol 3-phosphate [cell envelope] + 2.5253e-05 prot_Q6CA28 [cytoplasm] => phosphate [cell envelope] + 1-phosphatidyl-1D-myo-inositol [cell envelope]
   Genes: YALI0D06413g

45. phosphatidylinositol 4-kinase (arm) (arm_y001246)
   ATP + 1-phosphatidyl-1D-myo-inositol => pmet_y001246  (cell envelope)
   Genes: YALI0E28153g or YALI0A02453g

46. phosphatidylinositol 4-kinase (No1) (y001246No1)
   pmet_y001246 [cell envelope] + 0.00010028 prot_Q6C4B9 [cytoplasm] => H+ [cell envelope] + ADP [cell envelope] + 1-phosphatidyl-1D-myo-inositol 4-phosphate [cell envelope]
   Genes: YALI0E28153g

47. phosphatidylinositol-4-phosphate 5-kinase (No1) (y001247No1)
   ATP [cell envelope] + 1-phosphatidyl-1D-myo-inositol 4-phosphate [cell envelope] + 0.00015525 prot_Q6C0L8 [cytoplasm] => H+ [cell envelope] + ADP [cell envelope] + 1-phosphatidyl-1D-myo-inositol 4,5-bisphosphate [cell envelope]
   Genes: YALI0F23573g

48. PI 4,5-P2 phosphatase (No1) (y103192No1)
   H2O [cell envelope] + 1-phosphatidyl-1D-myo-inositol 4,5-bisphosphate [cell envelope] + 2.5253e-05 prot_Q6CA28 [cytoplasm] => phosphate [cell envelope] + 1-phosphatidyl-1D-myo-inositol 4-phosphate [cell envelope]
   Genes: YALI0D06413g

49. PI 4-P phosphatase (No1) (y103144No1)
   H2O [cell envelope] + 1-phosphatidyl-1D-myo-inositol 4-phosphate [cell envelope] + 2.5253e-05 prot_Q6CA28 [cytoplasm] => phosphate [cell envelope] + 1-phosphatidyl-1D-myo-inositol [cell envelope]
   Genes: YALI0D06413g

50. phosphatidylinositol 4-kinase (No2) (y001246No2)
   0.00010028 prot_Q6CI19 [cytoplasm] + pmet_y001246 [cell envelope] => H+ [cell envelope] + ADP [cell envelope] + 1-phosphatidyl-1D-myo-inositol 4-phosphate [cell envelope]
   Genes: YALI0A02453g

51. PI 3,5-P2 phosphatase (No1) (y103184No1)
   H2O + 1-phosphatidyl-1D-myo-inositol 3,5-bisphosphate + 2.5253e-05 prot_Q6CA28 => phosphate + 1-phosphatidyl-1D-myo-inositol 3-phosphate  (cytoplasm)
   Genes: YALI0D06413g

52. PI 3-P phosphatase (No1) (y103120No1)
   H2O + 1-phosphatidyl-1D-myo-inositol 3-phosphate + 2.5253e-05 prot_Q6CA28 => phosphate + 1-phosphatidyl-1D-myo-inositol  (cytoplasm)
   Genes: YALI0D06413g

53. PI 4,5-P2 phosphatase (No1) (y103200No1)
   H2O + 1-phosphatidyl-1D-myo-inositol 4,5-bisphosphate + 2.5253e-05 prot_Q6CA28 => phosphate + 1-phosphatidyl-1D-myo-inositol 4-phosphate  (cytoplasm)
   Genes: YALI0D06413g

54. PI 4-P phosphatase (No1) (y103152No1)
   H2O + 1-phosphatidyl-1D-myo-inositol 4-phosphate + 2.5253e-05 prot_Q6CA28 => phosphate + 1-phosphatidyl-1D-myo-inositol  (cytoplasm)
   Genes: YALI0D06413g

55. triose-phosphate isomerase (No1) (y001054No1)
   dihydroxyacetone phosphate + 5.5556e-07 prot_Q6C2T9 => glyceraldehyde 3-phosphate  (cytoplasm)
   Genes: YALI0F05214g

56. triose-phosphate isomerase (reversible) (No1) (y001054_REVNo1)
   glyceraldehyde 3-phosphate + 1.6633e-08 prot_Q6C2T9 => dihydroxyacetone phosphate  (cytoplasm)
   Genes: YALI0F05214g

Genes: YALI0E16434g, YALI0D05995g, YALI0F12177g, YALI0E29161g, YALI0E07161g, YALI0B11286g, YALI0D04378g, YALI0B04312g, YALI0E15180g, YALI0B02376g, YALI0F23573g, YALI0F09559g, YALI0E33774g, YALI0F05214g, YALI0A02453g, YALI0E28153g, YALI0C04180g, YALI0D06413g